# Coenzyme metabolism > molybdenum cofactor biosynthesis > modification > molybdopterin sulfurase (ABA3)

Organism: Cucumis sativus L.
Source: MapMan bin assignment (PLAZA 5.0)

Genes assigned to this bin (1):
- CsaV3_6G013680

Identifier: 7.1.4.1
Parent bin: Coenzyme metabolism > molybdenum cofactor biosynthesis > modification
